EMBL GEMs Tessaracoccus lapidicaptus IPBSL 7: Anaplerotic Reactions
Organism: Tessaracoccus lapidicaptus IPBSL 7
7 reactions and 9 genes.
The model file names no subsystems; reactions are grouped by the subsystem or pathway that their identifiers have in BiGG, VMH, KEGG or MetaCyc, so a group may be only a fragment of its pathway.

1. Isocitrate lyase, EC 4.1.3.1
   Isocitrate → Glyoxylate + Succinate  (cytosol)
   Genes: WP_068751590.1

2. Malate synthase, EC 2.3.3.9
   Acetyl-CoA + Glyoxylate + H2O → CoA + H+ + L-Malate  (cytosol)
   Genes: WP_068751755.1

3. Malic enzyme (NAD), EC 1.1.1.39
   L-Malate + NAD+ → CO2 + NADH + Pyruvate  (cytosol)
   Genes: WP_068749811.1

4. Inorganic diphosphatase, EC 3.6.1.1
   H2O + Diphosphate → H+ + 2 Phosphate  (cytosol)
   Genes: WP_068750540.1 or WP_068750546.1 or WP_078920084.1

5. Inorganic triphosphatase, EC 3.6.1.25
   H2O + Inorganic triphosphate → H+ + Phosphate + Diphosphate  (cytosol)
   Genes: WP_068750546.1

6. Phosphoenolpyruvate carboxylase, EC 4.1.1.31
   CO2 + H2O + Phosphoenolpyruvate → H+ + Oxaloacetate + Phosphate  (cytosol)
   Genes: WP_078919981.1

7. Phosphoenolpyruvate carboxykinase, EC 4.1.1.49
   ATP + Oxaloacetate → ADP + CO2 + Phosphoenolpyruvate  (cytosol)
   Genes: WP_068749697.1 or WP_068749853.1